# Protein biosynthesis > organelle machinery > plastidial ribosome > small ribosomal subunit proteome > component psRPS5

Organism: Petunia axillaris
Source: MapMan bin assignment (PLAZA 5.0)

Genes assigned to this bin (1):
- Peaxi162Scf02261g00011

Identifier: 17.7.2.2.5
Parent bin: Protein biosynthesis > organelle machinery > plastidial ribosome > small ribosomal subunit proteome
